# Nucleotide excision repair - Vreelandella alkaliphila
KEGG pathway halk03420
Organism: Vreelandella alkaliphila (Prokaryotes > Bacteria > other Gammaproteobacteria > Vreelandella)
The steps and any description are KEGG's general ones. This genome's genes are matched to them by orthology.
Class: Genetic Information Processing > Replication and repair

## Genes
- CUU95_16550: transcription-repair coupling factor [K03723; EC 5.6.2.4]
- CUU95_05210: excinuclease ABC subunit UvrA [K03701]
- CUU95_15155: excinuclease ABC subunit UvrB [K03702]
- uvrC (CUU95_17965): excinuclease ABC subunit UvrC [K03703]
- CUU95_06355: DNA helicase II [K03657; EC 5.6.2.4]
- CUU95_13785: ATP-dependent helicase [K03657; EC 5.6.2.4]
- CUU95_09255: DNA polymerase I [K02335; EC 2.7.7.7]
- ligA (CUU95_02275): DNA ligase [K01972; EC 6.5.1.2]
- CUU95_05600: NAD-dependent DNA ligase LigB [K01972; EC 6.5.1.2]
- CUU95_04560: ATP-dependent DNA helicase [K10844; EC 5.6.2.3]
